LOC103864561 targets
Brassica rapa, PlantRegMap

Product: probable WRKY transcription factor 17
Method: promoter motif matches that lie in conserved elements or pass the FunTFBS conservation filter

Targets with a functional binding site (FunTFBS) (109):
LOC103838065, LOC103843310, LOC103855670, LOC103857342, LOC103845532, LOC103874122, LOC103834272, LOC103838012, LOC103844392, LOC103846143, LOC103857839, LOC103860861, LOC103872175, LOC103857277, LOC103838034, LOC103836988, LOC103874787, LOC103828961, LOC103844592, LOC103856610, LOC103838169, LOC103868771, LOC103851565, LOC103827975, TRNAP-AGG,
LOC103827994, LOC103871966, LOC103849568, LOC103827607, LOC103835186, LOC103866627, LOC103846877, LOC103851870, LOC103866561, LOC103834023, LOC103842377, LOC103843206, LOC103858563, LOC103870827, LOC103857596, LOC103839976, LOC103873416, LOC103831347, LOC103829040, LOC103851530, LOC103867002, LOC103852560, LOC103849638, LOC103834154, LOC103857549,
LOC103866231, LOC103830276, LOC103828518, LOC103850442, LOC103837613, LOC103853941, LOC103860563, LOC103855024, LOC103829505, LOC103834616, LOC103843688, LOC103828962, LOC103841790, LOC103849086, LOC103835328, LOC103852730, LOC103873836, LOC103866230, LOC103852065, LOC103843966, LOC103871702, LOC103832153, LOC103871157, LOC103865281, LOC103834593,
LOC103841408, LOC103838237, LOC103851131, LOC103833571, LOC103858903, LOC103874209, LOC103829927, LOC103872973, LOC103827783, TRNAR-ACG, LOC103861434, LOC103854904, LOC103851293, TRNAP-UGG, LOC103844193, LOC103845395, LOC103833579, LOC103855299, LOC103833100, LOC103852025, LOC103838271, LOC103852010, LOC103853836, LOC103873831, LOC103840983,
LOC103850658, LOC103852452, LOC103862190, LOC103831806, LOC103831232, LOC103827767, LOC103871908, LOC103853494, LOC103841264

Targets with a motif in a conserved element (357):
LOC103869946, LOC103836451, LOC103843559, LOC103861647, LOC103865822, LOC103844049, LOC103835195, LOC103852866, LOC103854897, LOC103846672, LOC103840482, LOC103865671, LOC103866138, LOC103864004, LOC103847463, LOC103836850, LOC103866191, LOC103873828, LOC103869628, LOC103859774, LOC103861973, LOC103840754, LOC103841351, LOC103846518, LOC103869537,
LOC103846736, LOC103852029, LOC103835070, LOC103855158, LOC103859493, LOC103837261, LOC103837219, LOC103857975, LOC103875327, LOC103850405, LOC103874775, LOC103871255, LOC103841290, LOC103851240, LOC103860996, LOC103829715, LOC103837909, LOC103829190, LOC103834456, LOC103836597, LOC103855932, LOC103839229, LOC103868546, LOC103861199, LOC103873260,
LOC103838873, TRNAS-AGA, LOC103859899, LOC103860604, LOC103863886, LOC103857197, LOC103831288, LOC103863411, LOC103860862, LOC103831858, TRNAA-AGC, LOC103871251, LOC103846604, LOC103864449, LOC103835963, LOC103829846, LOC103867104, LOC103871553, LOC103848419, LOC103862536, LOC103854452, LOC103828750, LOC103829214, LOC103870218, LOC103834808,
LOC103860864, LOC103841010, LOC103874087, LOC103838747, LOC103841767, LOC103872000, LOC103859295, LOC103831877, LOC103864054, LOC103859762, LOC103844589, LOC103832562, LOC103836054, LOC103857888, LOC103841834, LOC103856052, LOC103851662, LOC103865726, LOC103868642, LOC103842607, LOC103845297, LOC103866106, LOC103856513, LOC103857013, LOC103874104,
LOC103837012, LOC103836326, LOC103829784, LOC103850941, LOC103847455, LOC103863085, LOC103865146, LOC103866237, LOC103852708, LOC103846676, LOC103859921, LOC103858887, LOC103852483, LOC103844785, LOC103835283, LOC103854702, LOC103829145, LOC103869563, LOC103867903, LOC103842040, LOC103866989, LOC103872128, LOC103832485, LOC103867852, LOC103867059,
LOC103829989, LOC103834508, LOC103867686, LOC103875439, LOC103858824, LOC103844858, LOC103831639, LOC103857852, LOC103829020, LOC103847607, LOC103839918, LOC103836089, LOC103872294, LOC103848249, LOC103875265, LOC103867182, LOC103874354, LOC103858030, LOC103830738, LOC103834974, LOC103837248, LOC103857597, LOC103847106, LOC103874195, LOC103858009,
TRNAR-CCU, LOC103867306, LOC103850049, LOC103830053, LOC103840480, LOC103829946, LOC103865707, LOC103843972, LOC103855401, LOC103832575, LOC103859616, LOC103869222, LOC103829559, LOC103848508, LOC103843974, LOC103838101, LOC103870791, LOC103851574, LOC103839265, LOC103854283, LOC103843010, LOC103840842, LOC103856943, LOC103857910, LOC103866314,
LOC103830561, LOC103863503, LOC103872334, LOC103831827, LOC103870545, LOC103857044, LOC103836316, LOC103859674, LOC103856045, LOC103842558, LOC103854705, LOC103872855, LOC103873825, LOC103862379, LOC103858885, LOC103856195, LOC103865891, LOC103830436, LOC103858760, LOC103846471, LOC103874309, LOC103855228, LOC103860026, LOC103856554, LOC103832358,
LOC103830437, LOC103856415, LOC103843462, LOC103828839, LOC103853220, LOC103870283, LOC103858132, LOC103832486, LOC103866137, LOC103869710, LOC103834992, LOC103846622, LOC103867886, LOC103840664, LOC103851365, LOC103850709, LOC103837915, LOC103861080, LOC103874508, LOC103850908, LOC103837614, LOC103831562, LOC103868300, LOC103851321, LOC103850985,
TRNAQ-CUG, LOC103843962, LOC103831067, LOC103845940, LOC103858437, LOC103843001, LOC103849541, LOC103842436, LOC103836315, LOC103843534, LOC103830612, LOC103841489, LOC103838008, LOC103860391, LOC103845003, LOC103854585, LOC103839483, LOC103829227, LOC103857939, LOC103873129, LOC103864101, LOC103836983, LOC103839772, LOC103856062, LOC103842838,
LOC103834051, LOC103867530, LOC103855717, LOC103838662, LOC103858016, LOC103856835, LOC103846522, LOC103850028, LOC103831333, LOC103852298, LOC103861482, LOC103857257, LOC103843009, LOC103875201, LOC103845517, LOC103840394, LOC103833650, LOC103857366, LOC103844781, LOC103855738, LOC103830278, LOC103864830, LOC103831187, LOC103860043, LOC103842925,
LOC103838157, LOC103861787, LOC103844981, LOC103829222, LOC103846160, LOC103834629, LOC103828394, LOC103860679, LOC103848724, LOC103830895, LOC103841175, LOC103866976, LOC103854980, LOC103866742, LOC103837597, LOC103858351, LOC103835844, LOC103840064, LOC103874009, LOC103852661, LOC103873576, LOC103846671, LOC103852198, LOC103858720, LOC103855225,
LOC103846378, TRNAK-UUU, LOC103867989, LOC103865279, LOC103850088, LOC103855985, LOC103855526, LOC103842251, LOC103868427, LOC103827819, LOC103875106, LOC103860247, LOC103852857, LOC103843870, LOC103841882, LOC103848475, LOC103834273, LOC103834053, LOC103853556, LOC103830823, LOC103871717, LOC103875264, LOC103845006, LOC103839381, LOC103847101,
LOC103867101, LOC103851032, LOC103842715, LOC103854501, LOC103863640, LOC103832924, LOC103833297, LOC103840662, LOC103849623, LOC103863024, LOC103838823, LOC103833787, LOC103838371, LOC103832646, LOC103874193, LOC103833436, LOC103843416, LOC103834091, LOC103836423, LOC103834742, LOC103840734, LOC103833002, LOC103863880, LOC103850399, LOC103859188,
LOC103857785, LOC103846740, LOC103863457, LOC103866497, LOC103861834, LOC103845394, LOC103844823
